superpathway of fatty acid biosynthesis II (plant)

Organism: Miscanthus sinensis
Source: MsinensisCyc enzyme list, placed on PMN pathways by enzyme name (computationally predicted pathway/genome database)

Identifier: PWY-5156
Pathway class: Fatty Acid Biosynthesis
Sub-pathways: palmitate biosynthesis II (bacteria and plants); oleate biosynthesis I (plants); fatty acid biosynthesis initiation I
Evidence in the reference record: computational

Summary (from the reference record of this pathway):
Fatty acid biosynthesis in plants mainly occurs in plastids, although mitochondria are also capable to synthesize fatty acids[PMID 14660674]. The active sites for fatty acid biosynthesis are photosynthetic leaf mesophyll cells, seeds, and oil-accumulating fruits. In plants, the initial condensation of an acetyl group and a malonyl group to give rise to acetoacetyl-ACP is carried out by the condensing enzyme isoform KAS III. The enzyme specifically uses the substrates acetyl-CoA and malonyl-ACP. There is no evidence for the existence, or physiological significance if exists, of a bacterial version of the initial condensation reaction, which utilizes acetyl-ACP and malonyl-ACP[PMID 12624762]. Acetoacetyl-ACP (a beta-ketoacyl-ACP) then enters the elongation cycle, composed of four reactions. One cycle extends the chain length of an acyl-ACP by two carbon units using malonyl-ACP as the carbon donor. The condensing enzyme isoforms KASI and KASII are responsible for elongation steps from C4 to C16, and from C16 to C18, respectively. Unlike their bacterial counterparts, plants KAS I and KAS II do not accept unsaturated acyl-ACP substrates. In most plants, the primary products of the fatty acid elongation cycle are 16:0-ACP and 18:0-ACP. The first double bond is then introduced to 18:0-ACP by delta9 18:0-ACP desaturase, which is ubiquitous to all plants. Additional double bonds are inserted to oleate and palmitate after they are incorporated into lipids (glycolipid desaturation, phospholipid desaturation). Plants also contain very long-chain fatty acids (chain length larger than 18). The additional chain elongation occurs via the very long chain fatty acid biosynthesis pathway (very long chain fatty acid biosynthesis I) located in the ER. Free fatty acids are released from acyl-ACPs and are exported out of plastids.

Steps:
[fatty acid biosynthesis initiation I]
1. acetyl-CoA + a [carboxyl-carrier protein dimer]-N6-carboxybiotinyl-L-lysine => malonyl-CoA + a [biotin carboxyl-carrier-protein dimer]-N6-biotinyl-L-lysine (EC 2.1.3.15; RXN0-5055)
   no enzyme is linked to this step in the database
2. malonyl-CoA + a soluble [acyl-carrier protein] => coenzyme A + a malonyl-[acp] (EC 2.3.1.39; MALONYL-COA-ACP-TRANSACYL-RXN)
   enzyme: [acyl-carrier-protein] S-malonyltransferase, encoded by Misin02G377300, Misin01G386200
3. acetyl-CoA + a malonyl-[acp] + H+ => an acetoacetyl-[acp] + coenzyme A + CO2 (EC 2.3.1.180; 2.3.1.180-RXN)
   enzyme: beta-ketoacyl-ACP synthase, encoded by Misin11G232400, Misin12G246300
[palmitate biosynthesis II (bacteria and plants)]
4. an acetoacetyl-[acp] + NADPH + H+ => a (3R)-3-hydroxybutanoyl-[acp] + NADP+ (EC 1.1.1.100; RXN-9514)
   no enzyme is linked to this step in the database
5. a (3R)-3-hydroxybutanoyl-[acp] => H2O + a (2E)-but-2-enoyl-[acp] (EC 4.2.1.59; 4.2.1.58-RXN)
   no enzyme is linked to this step in the database
6. a (2E)-but-2-enoyl-[acp] + NADH + H+ => a butanoyl-[acp] + NAD+ (EC 1.3.1.9; RXN-9657)
   no enzyme is linked to this step in the database
7. a butanoyl-[acp] + a malonyl-[acp] + H+ => a 3-oxohexanoyl-[acp] + CO2 + a soluble [acyl-carrier protein] (EC 2.3.1.179, 2.3.1.41; RXN-9516)
   no enzyme is linked to this step in the database
8. a 3-oxohexanoyl-[acp] + NADPH + H+ => a (3R)-3-hydroxyhexanoyl-[acp] + NADP+ (EC 1.1.1.100; RXN-9518)
   no enzyme is linked to this step in the database
9. a (3R)-3-hydroxyhexanoyl-[acp] => a (2E)-hex-2-enoyl-[acp] + H2O (EC 4.2.1.59; RXN-9520)
   no enzyme is linked to this step in the database
10. a (2E)-hex-2-enoyl-[acp] + NADH + H+ => a hexanoyl-[acp] + NAD+ (EC 1.3.1.9; RXN-9658)
   no enzyme is linked to this step in the database
11. a hexanoyl-[acp] + a malonyl-[acp] + H+ => a 3-oxooctanoyl-[acp] + CO2 + a soluble [acyl-carrier protein] (EC 2.3.1.179, 2.3.1.41; RXN-9523)
   no enzyme is linked to this step in the database
12. a 3-oxooctanoyl-[acp] + NADPH + H+ => a (3R)-3-hydroxyoctanoyl-[acp] + NADP+ (EC 1.1.1.100; RXN-9524)
   no enzyme is linked to this step in the database
13. a (3R)-3-hydroxyoctanoyl-[acp] => a (2E)-oct-2-enoyl-[acp] + H2O (EC 4.2.1.59; 4.2.1.59-RXN)
   no enzyme is linked to this step in the database
14. a (2E)-oct-2-enoyl-[acp] + NADH + H+ => an octanoyl-[acp] + NAD+ (EC 1.3.1.9; RXN-9659)
   no enzyme is linked to this step in the database
15. an octanoyl-[acp] + a malonyl-[acp] + H+ => a 3-oxodecanoyl-[acp] + CO2 + a soluble [acyl-carrier protein] (EC 2.3.1.179, 2.3.1.41; RXN-9527)
   no enzyme is linked to this step in the database
16. a 3-oxodecanoyl-[acp] + NADPH + H+ => a (3R)-3-hydroxydecanoyl-[acp] + NADP+ (EC 1.1.1.100; RXN-9528)
   no enzyme is linked to this step in the database
17. a (3R)-3-hydroxydecanoyl-[acp] => a (2E)-dec-2-enoyl-[acp] + H2O (EC 4.2.1.59; RXN-9655)
   no enzyme is linked to this step in the database
18. a (2E)-dec-2-enoyl-[acp] + NADH + H+ => a decanoyl-[acp] + NAD+ (EC 1.3.1.9; RXN-9660)
   no enzyme is linked to this step in the database
19. a decanoyl-[acp] + a malonyl-[acp] + H+ => a 3-oxododecanoyl-[acp] + CO2 + a soluble [acyl-carrier protein] (EC 2.3.1.179, 2.3.1.41; RXN-9531)
   no enzyme is linked to this step in the database
20. a 3-oxododecanoyl-[acp] + NADPH + H+ => a (3R)-3-hydroxydodecanoyl-[acp] + NADP+ (EC 1.1.1.100; RXN-9532)
   no enzyme is linked to this step in the database
21. a (3R)-3-hydroxydodecanoyl-[acp] => a (2E)-dodec-2-enoyl-[acp] + H2O (EC 4.2.1.59; RXN-9533)
   no enzyme is linked to this step in the database
22. a (2E)-dodec-2-enoyl-[acp] + NADH + H+ => a dodecanoyl-[acp] + NAD+ (EC 1.3.1.9; RXN-9661)
   no enzyme is linked to this step in the database
23. a dodecanoyl-[acp] + a malonyl-[acp] + H+ => a 3-oxotetradecanoyl-[acp] + CO2 + a soluble [acyl-carrier protein] (EC 2.3.1.41, 2.3.1.179; RXN-9535)
   no enzyme is linked to this step in the database
24. a 3-oxotetradecanoyl-[acp] + NADPH + H+ => a (3R)-3-hydroxytetradecanoyl-[acp] + NADP+ (EC 1.1.1.100; RXN-9536)
   no enzyme is linked to this step in the database
25. a (3R)-3-hydroxytetradecanoyl-[acp] => a (2E)-tetradec-2-enoyl-[acp] + H2O (EC 4.2.1.59; RXN-9537)
   no enzyme is linked to this step in the database
26. a (2E)-tetradec-2-enoyl-[acp] + NADH + H+ => a myristoyl-[acp] + NAD+ (EC 1.3.1.9; RXN-9662)
   no enzyme is linked to this step in the database
27. a myristoyl-[acp] + a malonyl-[acp] + H+ => a 3-oxohexadecanoyl-[acp] + CO2 + a soluble [acyl-carrier protein] (EC 2.3.1.179, 2.3.1.41; RXN-9539)
   no enzyme is linked to this step in the database
28. a 3-oxohexadecanoyl-[acp] + NADPH + H+ => a (3R)-3-hydroxyhexadecanoyl-[acp] + NADP+ (EC 1.1.1.100; RXN-9540)
   no enzyme is linked to this step in the database
29. a (3R)-3-hydroxyhexadecanoyl-[acp] => H2O + a (2E)-hexadec-2-enoyl-[acp] (EC 4.2.1.59; 4.2.1.61-RXN)
   no enzyme is linked to this step in the database
30. a (2E)-hexadec-2-enoyl-[acp] + NADH + H+ => a palmitoyl-[acp] + NAD+ (EC 1.3.1.9; RXN-9663)
   no enzyme is linked to this step in the database
31. a palmitoyl-[acp] + H2O => palmitate + a soluble [acyl-carrier protein] + H+ (EC 3.1.2.14; RXN-9549)
   enzyme: palmitoyl-[acyl-carrier-protein] hydrolase, encoded by Misin06G304500, Misin15G022400, Misin05G319000, MisinT027800, MisinT280000
32. palmitate + coenzyme A + ATP => palmitoyl-CoA + diphosphate + AMP (EC 6.2.1.3; RXN-9623)
   enzyme: palmitate-CoA ligase, encoded by Misin16G044000, Misin06G213800, Misin15G073400, Misin05G230000, Misin15G001900, Misin15G024800, Misin15G083000, Misin06G203100, Misin05G214200, Misin05G229900, Misin19G046900, Misin04G089200, Misin02G494200, Misin10G133300, Misin10G007700, Misin10G018500, Misin14G050800, Misin10G001700, Misin10G018600, Misin17G035600, Misin14G014400, Misin09G043500, Misin09G155800, Misin09G005900, MisinT153600, Misin18G048300
33. a dodecanoyl-[acp] + H2O => a soluble [acyl-carrier protein] + laurate + H+ (EC 3.1.2.21; 3.1.2.21-RXN)
   no enzyme is linked to this step in the database
   follows step 22
34. laurate + coenzyme A + ATP => lauroyl-CoA + diphosphate + AMP (EC 6.2.1.2, 6.2.1.3; RXN-16393)
   no enzyme is linked to this step in the database
[stearate biosynthesis II (bacteria and plants)]
35. a palmitoyl-[acp] + malonyl-CoA + H+ => a 3-oxooctadecanoyl-[acp] + CO2 + coenzyme A (EC 2.3.1.41; RXN-9632)
36. a 3-oxooctadecanoyl-[acp] + NADPH + H+ => a (3R)-3-hydroxyoctadecanoyl-[acp] + NADP+ (EC 1.1.1.100; RXN-9633)
37. a (3R)-3-hydroxyoctadecanoyl-[acp] => a (2E)-octadec-2-enoyl-[acp] + H2O (EC 4.2.1.59; RXN-9634)
38. a (2E)-octadec-2-enoyl-[acp] + NADH + H+ => a stearoyl-[acp] + NAD+ (EC 1.3.1.9; RXN-9635)
39. a stearoyl-[acp] + H2O => stearate + a soluble [acyl-carrier protein] + H+ (EC 3.1.2.14; RXN-9548)
40. stearate + coenzyme A + ATP => stearoyl-CoA + AMP + diphosphate (EC 6.2.1.3; RXN-16380)
[oleate biosynthesis I (plants)]
41. a stearoyl-[acp] + 2 reduced ferredoxin [iron-sulfur] cluster + dioxygen + 2 H+ => an oleoyl-[acp] + 2 oxidized ferredoxin [iron-sulfur] cluster + 2 H2O (EC 1.14.19.2; RXN-7903)
   enzyme: stearoyl-[acyl-carrier-protein] 9-desaturase, encoded by MisinT398500, Misin11G039300, Misin07G362400, Misin02G242100, Misin06G346900, Misin02G297300, Misin02G306300, Misin05G373000, Misin12G051300, Misin05G351900, Misin02G254600, Misin01G317500, Misin19G266500, Misin04G241400, Misin01G260200, Misin03G220000, Misin04G241500, MisinT161300, MisinT161600, Misin18G236000, Misin07G135300, MisinT200100
42. an oleoyl-[acp] + H2O => a soluble [acyl-carrier protein] + oleate + H+ (EC 3.1.2.14; 3.1.2.14-RXN)
   enzyme: Oleoyl-[acyl-carrier-protein] hydrolase, encoded by Misin18G178000, Misin11G255700, Misin07G087400, Misin08G087100, Misin04G361200, Misin12G268000, Misin19G170200, Misin04G238700, Misin04G107800, Misin04G238900, Misin03G216900, Misin03G217000, Misin03G097900, Misin18G034400
43. oleate + coenzyme A + ATP => oleoyl-CoA + AMP + diphosphate (EC 6.2.1.3; RXN-9644)
   enzyme: acyl-CoA synthetase, encoded by Misin16G044000, Misin06G213800, Misin15G073400, Misin05G230000, Misin15G001900, Misin15G024800, Misin15G083000, Misin06G203100, Misin05G214200, Misin05G229900, Misin19G046900, Misin04G089200, Misin02G494200, Misin10G133300, Misin10G007700, Misin10G018500, Misin14G050800, Misin10G001700, Misin10G018600, Misin17G035600, Misin14G014400, Misin09G043500, Misin09G155800, Misin09G005900, MisinT153600, Misin18G048300

Genes (71): Misin02G377300, Misin01G386200, Misin11G232400, Misin12G246300, Misin06G304500, Misin15G022400, Misin05G319000, MisinT027800, MisinT280000, Misin16G044000, Misin06G213800, Misin15G073400, Misin05G230000, Misin15G001900, Misin15G024800, Misin15G083000, Misin06G203100, Misin05G214200, Misin05G229900, Misin19G046900, Misin04G089200, Misin02G494200, Misin10G133300, Misin10G007700, Misin10G018500, Misin14G050800, Misin10G001700, Misin10G018600, Misin17G035600, Misin14G014400, Misin09G043500, Misin09G155800, Misin09G005900, MisinT153600, Misin18G048300, MisinT398500, Misin11G039300, Misin07G362400, Misin02G242100, Misin06G346900, Misin02G297300, Misin02G306300, Misin05G373000, Misin12G051300, Misin05G351900, Misin02G254600, Misin01G317500, Misin19G266500, Misin04G241400, Misin01G260200, Misin03G220000, Misin04G241500, MisinT161300, MisinT161600, Misin18G236000, Misin07G135300, MisinT200100, Misin18G178000, Misin11G255700, Misin07G087400, Misin08G087100, Misin04G361200, Misin12G268000, Misin19G170200, Misin04G238700, Misin04G107800, Misin04G238900, Misin03G216900, Misin03G217000, Misin03G097900, Misin18G034400
